A KEGG organism pathway
Organism: Candidatus Solibacter usitatus (Prokaryotes > Bacteria > Acidobacteriota > Solibacter)
Projected from a reference pathway through KEGG orthologs, so not all of it need apply to this organism.

Reactions
- 4-Cresol => 4-Hydroxybenzaldehyde. 4-Cresol + 4 Oxidized azurin + H2O <=> 4-Hydroxybenzaldehyde + 4 Reduced azurin + 4 H+ (R02675, EC 1.17.9.1). Catalysed by 4-cresol dehydrogenase (hydroxylating) flavoprotein subunit: Acid_2038.
- 2,4-Dimethylphenol => 4-Hydroxy-3-methylbenzaldehyde. 2,4-Dimethylphenol + 4 Oxidized azurin + H2O <=> 4-Hydroxy-3-methylbenzaldehyde + 4 Reduced azurin + 4 H+ (R11194, EC 1.17.9.1). Catalysed by 4-cresol dehydrogenase (hydroxylating) flavoprotein subunit: Acid_2038.

Compounds on the reference map, across all species
Succinyl-CoA; 4-Hydroxybenzoate; Benzoate; 3,4-Dihydroxybenzoate; Benzaldehyde; Benzoyl-CoA; Benzyl alcohol; 3-Hydroxybenzoate; 4-Hydroxybenzaldehyde; Toluene; 3-Cresol; 4-Cresol; o-Cresol; 4-Sulfobenzoate; 2,3-Dihydroxytoluene; 3-Hydroxybenzaldehyde; 3-Hydroxybenzyl alcohol; 3-Methyl-cis,cis-hexadienedioate; 3-Methylmuconolactone; 4-Methylmuconolactone; Toluene-cis-dihydrodiol; Toluene-4-sulfonate; 4-Sulfobenzyl alcohol; 4-Sulfobenzaldehyde; 4-Methylcatechol; Benzylsuccinate; Benzylsuccinyl-CoA; E-Phenylitaconyl-CoA; (2S)-[(R)-Hydroxy(phenyl)methyl]succinyl-CoA; (S)-2-Benzoylsuccinyl-CoA; 2,4-Dimethylphenol; 2,4-Dichlorotoluene; 4,6-Dichloro-3-methyl-cis-1,2-dihydroxycyclohexa-3,5-diene; 4,6-Dichloro-3-methylcatechol; 3,5-Dichloro-2-methylmuconate; 2-Chloro-5-methyl-cis-dienelactone; 2-Chloro-5-methylmaleylacetate; 5-Methylmaleylacetate; 2-Methyl-3-oxoadipate; 3,5-Dichloro-2-methylmuconolactone; 3-Chloro-2-methyldienelactone; 3-Chloro-2-methylmaleylacetate; 4-Methyl-3-oxoadipate-enol-lactone; 4-Methyl-3-oxoadipate; 4-Hydroxy-3-methylbenzaldehyde; 4-Hydroxy-3-methylbenzoate; 4-Hydroxyisophthalate

Name of this pathway: Toluene degradation - Candidatus Solibacter usitatus
KEGG pathway sus00623
Class: Metabolism > Xenobiotics biodegradation and metabolism

Related pathways
- Benzoate degradation
